# Amino sugar and nucleotide sugar metabolism - Burkholderia lata
KEGG pathway bur00520
Organism: Burkholderia lata (Prokaryotes > Bacteria > Betaproteobacteria > Burkholderia)
The steps and any description are KEGG's general ones. This genome's genes are matched to them by orthology.
Class: Metabolism > Glycan biosynthesis and metabolism

UDP-MurNAc biosynthesis, Fru-6P => UDP-MurNAc (module M00995, complete in this genome):
1. D-Fructose 6-phosphate => D-Glucosamine 6-phosphate. L-Glutamine + D-Fructose 6-phosphate <=> L-Glutamate + D-Glucosamine 6-phosphate (R00768, EC 2.6.1.16). Catalysed by glutamine---fructose-6-phosphate transaminase (isomerizing): Bcep18194_B2724, Bcep18194_B1944, Bcep18194_A6153, Bcep18194_A6331, Bcep18194_A4463.
2. D-Glucosamine 6-phosphate <=> alpha-D-Glucosamine 1-phosphate. alpha-D-Glucosamine 1-phosphate <=> D-Glucosamine 6-phosphate (R02060, EC 5.4.2.10). Catalysed by phosphoglucosamine mutase: Bcep18194_A4441.
3. alpha-D-Glucosamine 1-phosphate => N-Acetyl-alpha-D-glucosamine 1-phosphate. Acetyl-CoA + alpha-D-Glucosamine 1-phosphate <=> CoA + N-Acetyl-alpha-D-glucosamine 1-phosphate (R05332, EC 2.3.1.157). Catalysed by bifunctional UDP-N-acetylglucosamine pyrophosphorylase / glucosamine-1-phosphate N-acetyltransferase: Bcep18194_A6330.
4. N-Acetyl-alpha-D-glucosamine 1-phosphate => UDP-N-acetyl-alpha-D-glucosamine. UTP + N-Acetyl-alpha-D-glucosamine 1-phosphate <=> Diphosphate + UDP-N-acetyl-alpha-D-glucosamine (R00416, EC 2.7.7.23). Catalysed by bifunctional UDP-N-acetylglucosamine pyrophosphorylase / glucosamine-1-phosphate N-acetyltransferase: Bcep18194_A6330.
5. UDP-N-acetyl-alpha-D-glucosamine => UDP-N-acetyl-3-(1-carboxyvinyl)-D-glucosamine. Phosphoenolpyruvate + UDP-N-acetyl-alpha-D-glucosamine <=> UDP-N-acetyl-3-(1-carboxyvinyl)-D-glucosamine + Orthophosphate (R00660, EC 2.5.1.7). Catalysed by UDP-N-acetylglucosamine 1-carboxyvinyltransferase: Bcep18194_B1627, Bcep18194_A3521.
6. UDP-N-acetyl-3-(1-carboxyvinyl)-D-glucosamine => UDP-N-acetylmuramate. UDP-N-acetylmuramate + NAD+ <=> UDP-N-acetyl-3-(1-carboxyvinyl)-D-glucosamine + NADH + H+ (R03191, EC 1.3.1.98). Catalysed by UDP-N-acetylmuramate dehydrogenase: Bcep18194_A5886. Alternatively: UDP-N-acetylmuramate + NADP+ <=> UDP-N-acetyl-3-(1-carboxyvinyl)-D-glucosamine + NADPH + H+ (R03192, EC 1.3.1.98). Catalysed by UDP-N-acetylmuramate dehydrogenase: Bcep18194_A5886.

UDP-MurNAc biosynthesis, anhMurNAc => UDP-MurNAc (module M00996, complete in this genome):
1. 1,6-Anhydro-N-acetyl-beta-muramate => N-Acetylmuramic acid 6-phosphate. ATP + 1,6-Anhydro-N-acetyl-beta-muramate + H2O <=> ADP + N-Acetylmuramic acid 6-phosphate (R12755, EC 2.7.1.170). Catalysed by anhydro-N-acetylmuramic acid kinase: Bcep18194_A3768.
2. N-Acetylmuramic acid 6-phosphate => N-Acetylmuramate. N-Acetylmuramic acid 6-phosphate + H2O <=> N-Acetylmuramate + Orthophosphate (R11785, EC 3.1.3.105). Catalysed by N-acetyl-D-muramate 6-phosphate phosphatase: Bcep18194_A4150.
3. N-Acetylmuramate => N-Acetylmuramic acid alpha-1-phosphate. N-Acetylmuramate + ATP <=> N-Acetylmuramic acid alpha-1-phosphate + ADP (R11024, EC 2.7.1.221). Catalysed by N-acetylmuramate 1-kinase: Bcep18194_A6039.
4. N-Acetylmuramic acid alpha-1-phosphate => UDP-N-acetylmuramate. N-Acetylmuramic acid alpha-1-phosphate + UTP <=> UDP-N-acetylmuramate + Diphosphate (R11025, EC 2.7.7.99). Catalysed by N-acetyl-alpha-D-muramate 1-phosphate uridylyltransferase: Bcep18194_A6040.

UDP-Glc biosynthesis, Glc => UDP-Glc (module M00549, complete in this genome):
1. alpha-D-Glucose => alpha-D-Glucose 6-phosphate. ATP + alpha-D-Glucose <=> ADP + alpha-D-Glucose 6-phosphate (R01786, EC 2.7.1.2). Catalysed by glucokinase: Bcep18194_A4068.
2. alpha-D-Glucose 6-phosphate <=> D-Glucose 1-phosphate. D-Glucose 1-phosphate <=> alpha-D-Glucose 6-phosphate (R00959, EC 5.4.2.2). Catalysed by phosphomannomutase / phosphoglucomutase: Bcep18194_A3990.
3. D-Glucose 1-phosphate <=> UDP-glucose. UTP + D-Glucose 1-phosphate <=> Diphosphate + UDP-glucose (R00289, EC 2.7.7.9). Catalysed by UTP--glucose-1-phosphate uridylyltransferase: Bcep18194_C7385, Bcep18194_B2109, Bcep18194_A4584.

UDP-Xyl/L-Ara biosynthesis, UDP-Glc => UDP-Xyl => UDP-L-Ala (module M00997, complete in this genome):
1. UDP-glucose => UDP-glucuronate. UDP-glucose + H2O + 2 NAD+ <=> UDP-glucuronate + 2 NADH + 2 H+ (R00286, EC 1.1.1.22). Catalysed by UDPglucose 6-dehydrogenase: Bcep18194_B2275, Bcep18194_B0866, Bcep18194_A4164.
2. UDP-glucuronate => UDP-D-xylose. UDP-glucuronate <=> UDP-D-xylose + CO2 (R01384, EC 4.1.1.35). Catalysed by UDP-glucuronate decarboxylase: Bcep18194_B0868.
3. UDP-D-xylose <=> UDP-L-arabinose. UDP-L-arabinose <=> UDP-D-xylose (R01473, EC 5.1.3.5). Catalysed by UDP-arabinose 4-epimerase: Bcep18194_B0867.

GDP-Man biosynthesis, Fru-6P => GDP-Man (module M01000, complete in this genome):
1. D-Fructose 6-phosphate <=> D-Mannose 6-phosphate. D-Mannose 6-phosphate <=> D-Fructose 6-phosphate (R00772, EC 5.3.1.8). Catalysed by mannose-1-phosphate guanylyltransferase / mannose-6-phosphate isomerase: Bcep18194_B2277, Bcep18194_A3856, Bcep18194_B1812, Bcep18194_A3979.
2. D-Mannose 6-phosphate <=> D-Mannose 1-phosphate (R01818, EC 5.4.2.8). Catalysed by phosphomannomutase / phosphoglucomutase: Bcep18194_A3990.
3. D-Mannose 1-phosphate <=> GDP-mannose. GTP + D-Mannose 1-phosphate <=> Diphosphate + GDP-mannose (R00885, EC 2.7.7.13). Catalysed by mannose-1-phosphate guanylyltransferase / mannose-6-phosphate isomerase: Bcep18194_B2277, Bcep18194_A3856, Bcep18194_B1812, Bcep18194_A3979.

Further reactions:
UDP-glucose <=> UDP-alpha-D-galactose (R00291, EC 5.1.3.2). Catalysed by UDP-glucose 4-epimerase: Bcep18194_A3986.
UDP-N-acetyl-alpha-D-glucosamine <=> UDP-N-acetyl-D-mannosamine (R00420, EC 5.1.3.14). Catalysed by UDP-N-acetylglucosamine 2-epimerase (non-hydrolysing): Bcep18194_A3974, Bcep18194_A4466.
Chitin => N-Acetyl-D-glucosamine. Chitin + H2O <=> N-Acetyl-D-glucosamine + Chitin (R01206, EC 3.2.1.14). Catalysed by chitinase: Bcep18194_A4818, Bcep18194_C6728.
N-Acetyl-D-glucosamine 6-phosphate => D-Glucosamine 6-phosphate. N-Acetyl-D-glucosamine 6-phosphate + H2O <=> D-Glucosamine 6-phosphate + Acetate (R02059, EC 3.5.1.25). Catalysed by N-acetylglucosamine-6-phosphate deacetylase: Bcep18194_A6154.
N-Acetyl-D-glucosamine => N-Acetyl-D-glucosamine 6-phosphate. Protein N(pi)-phospho-L-histidine + N-Acetyl-D-glucosamine <=> Protein histidine + N-Acetyl-D-glucosamine 6-phosphate (R05199, EC 2.7.1.193). Catalysed by N-acetylglucosamine PTS system EIICBA or EIICB component: Bcep18194_A6151.
N-Acetyl-D-glucosamine => N-Acetyl-alpha-D-glucosamine 1-phosphate. N-Acetyl-D-glucosamine + ATP <=> N-Acetyl-alpha-D-glucosamine 1-phosphate + ADP (R08968, EC 2.7.1.162, 2.7.1.-). Catalysed by N-acetylmuramate 1-kinase: Bcep18194_A6039.
D-Glucosamine => D-Glucosamine 6-phosphate. ATP + D-Glucosamine <=> ADP + D-Glucosamine 6-phosphate (R01961, EC 2.7.1.8). Catalysed by glucosamine kinase: Bcep18194_A3348.
Chitin => Chitobiose. Chitin + H2O <=> Chitobiose + Chitin (R02334, EC 3.2.1.14). Catalysed by chitinase: Bcep18194_A4818, Bcep18194_C6728.
Chitobiose => N-Acetyl-D-glucosamine. Chitobiose + H2O <=> 2 N-Acetyl-D-glucosamine (R00022, EC 3.2.1.52). Catalysed by beta-N-acetylhexosaminidase: Bcep18194_A4251; hexosaminidase: Bcep18194_A6150.
N-Acetylmuramic acid 6-phosphate <=> N-Acetyl-D-glucosamine 6-phosphate. (R)-Lactate + N-Acetyl-D-glucosamine 6-phosphate <=> N-Acetylmuramic acid 6-phosphate + H2O (R08555, EC 4.2.1.126). Catalysed by N-acetylmuramic acid 6-phosphate etherase: Bcep18194_C7244.
alpha-D-Glucose 6-phosphate <=> beta-D-Fructose 6-phosphate (R02740, EC 5.3.1.9). Catalysed by glucose-6-phosphate isomerase: Bcep18194_A5218.
alpha-D-Glucose 6-phosphate <=> D-Fructose 6-phosphate (R13199, EC 5.3.1.9). Catalysed by glucose-6-phosphate isomerase: Bcep18194_A5218.
D-Mannose => D-Mannose 6-phosphate. Protein N(pi)-phospho-L-histidine + D-Mannose <=> Protein histidine + D-Mannose 6-phosphate (R02630, EC 2.7.1.191). Catalysed by mannose PTS system EIIA component: Bcep18194_A6191.
D-Fructose => D-Fructose 6-phosphate. ATP + D-Fructose <=> ADP + D-Fructose 6-phosphate (R00760, EC 2.7.1.4). Catalysed by fructokinase: Bcep18194_A5928, Bcep18194_A6323, Bcep18194_A4680.

Other genes on the map:
Bcep18194_A5161: Glycosyl transferase, family 2 [K10012; EC 2.4.2.53]
Bcep18194_A5164: Polysaccharide deacetylase [K13014; EC 3.5.1.-]
Bcep18194_B2115: GDP-mannose 4,6-dehydratase [K01711; EC 4.2.1.47]
Bcep18194_B2116: NAD-dependent epimerase/dehydratase [K22252; EC 1.1.1.135]
Bcep18194_A5822: Ferredoxin/Oxidoreductase [K00523; EC 1.17.1.1]

Modules complete in this genome:
UDP-Glc biosynthesis, Glc => UDP-Glc (M00549)
UDP-GlcNAc biosynthesis, prokaryotes, Fru-6P => UDP-GlcNAc (M00909)
UDP-MurNAc biosynthesis, Fru-6P => UDP-MurNAc (M00995)
UDP-Xyl/L-Ara biosynthesis, UDP-Glc => UDP-Xyl => UDP-L-Ala (M00997)
UDP-MurNAc biosynthesis, anhMurNAc => UDP-MurNAc (M00996)
GDP-Man biosynthesis, Fru-6P => GDP-Man (M01000)
